Glutamine biosynthesis in Magnetospira QH-2

Genome GCF_000968135.1 (Alphaproteobacteria); 5 of 6 orthologous groups present.

- GlnA, Glutamine synthetase (COG0174; EC 6.3.1.2): MGMAQ_RS08730 (WP_046021237.1, 473 aa)
- GltB1, Glutamate synthase domain 1 (COG0067; EC 1.4.1.13): MGMAQ_RS00485 (WP_046019978.1, 1549 aa)
- GltB2, Glutamate synthase domain 2 (COG0069; EC 1.4.1.13): MGMAQ_RS00485 (WP_046019978.1, 1549 aa)
- GltB3, Glutamate synthase domain 3 (COG0070; EC 1.4.1.13): MGMAQ_RS00485 (WP_046019978.1, 1549 aa)
- GltD, NADPH-dependent glutamate synthase small chain (COG0493; EC 1.4.1.13): MGMAQ_RS00490 (WP_046019979.1, 472 aa), MGMAQ_RS08345 (WP_046021177.1, 563 aa), MGMAQ_RS10175 (WP_046021461.1, 649 aa), MGMAQ_RS13765 (WP_046021991.1, 1165 aa), MGMAQ_RS16665 (WP_046022438.1, 600 aa)
Not found in this genome: GdhA (COG0334)
